Malonyl-CoA biosynthesis in Paracoccus haeundaensis

Class: Lipid metabolism. Proteins placed by automatic annotation (unreviewed entries).

Sub-pathway: malonyl-CoA from acetyl-CoA
Step 1 of 1: biotin carboxylase (EC 6.3.4.14). Genes: accC (FHD67_06165, A0A5C4R8V7)
  N(6)-biotinyl-L-lysyl-[protein] + hydrogencarbonate + ATP = N(6)-carboxybiotinyl-L-lysyl-[protein] + ADP + phosphate + H(+) [RHEA:13501]
Step 1 of 1: acetyl-CoA carboxytransferase (EC 2.1.3.15). Genes: accA (FHD67_17930, A0A5C4R1T5), accD (FHD67_15455, A0A5C4R3K8)
  N(6)-carboxybiotinyl-L-lysyl-[protein] + acetyl-CoA = N(6)-biotinyl-L-lysyl-[protein] + malonyl-CoA [RHEA:54728]
